Organism: Gossypium hirsutum
Source: MapMan bin assignment (PLAZA 5.0)

Oleoyl-ACP thioesterase (6):
Gohir.D08G212700, Gohir.A08G047400, Gohir.D08G212684, Gohir.D08G057800, Gohir.A08G195350, Gohir.A08G195400

Palmitoyl-ACP thioesterase (8):
Gohir.A08G240550, Gohir.D06G058300, Gohir.D07G003300, Gohir.A13G197000, Gohir.A06G060100, Gohir.D08G261200, Gohir.A07G003000, Gohir.D13G202300

MapMan bin: Lipid metabolism > fatty acid biosynthesis > plastidial fatty acid synthase (ptFAS) system > termination of fatty acid chains
Identifier: 5.1.4.7
Parent bin: Lipid metabolism > fatty acid biosynthesis > plastidial fatty acid synthase (ptFAS) system
Child terms with annotated genes: Lipid metabolism > fatty acid biosynthesis > plastidial fatty acid synthase (ptFAS) system > termination of fatty acid chains > oleoyl-ACP thioesterase (FATA) (6); Lipid metabolism > fatty acid biosynthesis > plastidial fatty acid synthase (ptFAS) system > termination of fatty acid chains > palmitoyl-ACP thioesterase (FATB) (8)
